Organism: Salmonella enterica subsp. enterica serovar Typhimurium str. 14028S. Proteins placed by automatic annotation (unreviewed entries).

Sub-pathway: UDP from UMP (UMPK route)
Step 1 of 1: UMP kinase (EC 2.7.4.22). Genes: pyrH (STM14_0259, A0A0F6AX22)
  UMP + ATP = UDP + ADP [RHEA:24400]

Sub-pathway: CTP from UDP
Step 2 of 2: CTP synthase (glutamine hydrolyzing) (EC 6.3.4.2). Genes: pyrG (STM14_3558, A0A0F6B624)
  UTP + L-glutamine + ATP + H2O = CTP + L-glutamate + ADP + phosphate + 2 H(+) [RHEA:26426]
  L-glutamine + H2O = L-glutamate + NH4(+) [RHEA:15889]
  UTP + NH4(+) + ATP = CTP + ADP + phosphate + 2 H(+) [RHEA:16597]

Pathway: CTP biosynthesis via de novo pathway (pyrimidine metabolism) in Salmonella enterica subsp. enterica serovar Typhimurium str. 14028S.
